N(7)-methylguanine-tRNA biosynthesis in Angomonas deanei

Class: tRNA modification. Proteins placed by automatic annotation (unreviewed entries).

Member: tRNA (guanine(46)-N(7))-methyltransferase (EC 2.1.1.33). Genes: ADEAN_000396200 (S9VRK3)
  guanosine(46) in tRNA + S-adenosyl-L-methionine = N(7)-methylguanosine(46) in tRNA + S-adenosyl-L-homocysteine [RHEA:42708]
